# RNA polymerase - Nilaparvata lugens (brown planthopper)
KEGG pathway nlu03020
Organism: Nilaparvata lugens (brown planthopper) (Eukaryotes > Animals > Insects > other Insecta)
Projected from a reference pathway through KEGG orthologs, so not all of it need apply to this organism.
Class: Genetic Information Processing > Transcription

[Genes]
- RpII140 (111045127): DNA-directed RNA polymerase II subunit RPB2 isoform X1 [K03010; EC 2.7.7.6]
- RpII215 (111048005): DNA-directed RNA polymerase II subunit RPB1 [K03006; EC 2.7.7.6]
- RpII33 (111060465): DNA-directed RNA polymerase II subunit RPB3 [K03011]
- Rpb11 (111055067): DNA-directed RNA polymerase II subunit RPB11 isoform X1 [K03008]
- 111049639: DNA-directed RNA polymerase II subunit RPB4-like [K03012]
- 111050973: DNA-directed RNA polymerase II subunit Rpb4-like [K03012]
- 120352799: DNA-directed RNA polymerase II subunit RPB4-like [K03012]
- 111044444: DNA-directed RNA polymerase II subunit Rpb4 [K03012]
- 111054467: DNA-directed RNA polymerase II subunit Rpb4-like isoform X1 [K03012]
- 120353712: DNA-directed RNA polymerase II subunit Rpb4-like isoform X1 [K03012]
- 120354020: DNA-directed RNA polymerase II subunit Rpb4-like [K03012]
- 111054797: LOW QUALITY PROTEIN: DNA-directed RNA polymerase II subunit Rpb4-like [K03012]
- 111060375: DNA-directed RNA polymerase II subunit Rpb4-like [K03012]
- Rpb7 (111047145): DNA-directed RNA polymerase II subunit RPB7 [K03015]
- RpII15 (111058243): DNA-directed RNA polymerase II subunit RPB9 isoform X1 [K03017]
- Polr2M (111046690): DNA-directed RNA polymerase II subunit GRINL1A isoform X1 [K21987]
- RpIII128 (111058145): DNA-directed RNA polymerase III subunit RPC2 [K03021; EC 2.7.7.6]
- Polr3A (111045007): LOW QUALITY PROTEIN: DNA-directed RNA polymerase III subunit RPC1 [K03018; EC 2.7.7.6]
- l(2)37Cg (111048406): probable DNA-directed RNA polymerases I and III subunit RPAC2 [K03020]
- Polr3C (111047569): DNA-directed RNA polymerase III subunit RPC3 [K03023]
- 111052219: DNA-directed RNA polymerase III subunit RPC4-like [K03026]
- RpIIIC53 (111059069): DNA-directed RNA polymerase III subunit RPC4 isoform X1 [K03026]
- Polr3E (111058788): DNA-directed RNA polymerase III subunit RPC5 [K14721]
- Polr3F (111044177): LOW QUALITY PROTEIN: probable DNA-directed RNA polymerase III subunit RPC6 [K03025]
- Polr3G (111046685): DNA-directed RNA polymerase III subunit RPC7-like [K03024]
- 111050821: DNA-directed RNA polymerase III subunit RPC8 [K03022]
- 120349837: DNA-directed RNA polymerase III subunit RPC8-like [K03022]
- Polr3K (111056998): DNA-directed RNA polymerase III subunit RPC10 [K03019]
- RpI135 (111053315): DNA-directed RNA polymerase I subunit RPA2 [K03002; EC 2.7.7.6]
- RpI1 (111052267): DNA-directed RNA polymerase I subunit RPA1 [K02999; EC 2.7.7.6]
- RpI12 (111057706): DNA-directed RNA polymerase I subunit RPA12 [K03000]
- 111054186: uncharacterized protein LOC111054186 [K03005]
- Rpb5 (111049263): DNA-directed RNA polymerases I, II, and III subunit RPABC1 isoform X1 [K03013]
- RpII18 (111064124): DNA-directed RNA polymerases I, II, and III subunit RPABC2 [K03014]
- Rpb8 (111053043): DNA-directed RNA polymerases I, II, and III subunit RPABC3 isoform X1 [K03016]
- Rpb12 (111060170): DNA-directed RNA polymerases I, II, and III subunit RPABC4 [K03009]
- Rpb10 (111048712): DNA-directed RNA polymerases I, II, and III subunit RPABC5 isoform X2 [K03007]
